Path2Models BMID000000141055: Tetracycline biosynthesis
Organism: Glycine max
1 reaction and 13 genes.
The model assigns no subsystems; reactions are grouped by the KEGG pathway of their KEGG reaction, so a group may be only a fragment of its pathway. Arrows are two-way because the pipeline did not curate directions.

1. Acetyl-CoA:carbon-dioxide ligase (ADP-forming), EC 6.4.1.2
   H(+) + malonyl-CoA(5-) + ADP + phosphate <-> acetyl-CoA(4-) + ATP + bicarbonate  (intracellular)
   Genes: ACCA-3 or ACCA-2 or LOC100777962 or LOC100778244 or LOC100778658 or LOC100803679 or LOC100807065 or accD or ACCC-2 or ACCB-2 or ACCA-1 or ACCC-3 or ACCB-1
   KEGG R00742

Genes: ACCA-3, ACCA-2, LOC100777962, LOC100778244, LOC100778658, LOC100803679, LOC100807065, accD, ACCC-2, ACCB-2, ACCA-1, ACCC-3, ACCB-1